Organism: Fragaria vesca

Inferred computationally, by protein orthology, from the curated rice pathway; names of forms and residue numbers follow that pathway's proteins.

Steps (the source gives no order):

(1) Vesicular trafficking of PT2
Reaction: Homologues of PT8 [endoplasmic reticulum lumen] -> Homologues of PT8 [plasma membrane]
Where:
  Homologues of PT8 = any of mrna11456.1-v1.0-hybrid, mrna08080.1-v1.0-hybrid, mrna11139.1-v1.0-hybrid, mrna21380.1-v1.0-hybrid, mrna13115.1-v1.0-hybrid, mrna13116.1-v1.0-hybrid, mrna08081.1-v1.0-hybrid, mrna11457.1-v1.0-hybrid

(2) Vesicular trafficking of PT8
Reaction: Homologues of PT8 [endoplasmic reticulum lumen] -> Homologues of PT8 [plasma membrane]

Participating genes (8): mrna08080.1-v1.0-hybrid, mrna08081.1-v1.0-hybrid, mrna11139.1-v1.0-hybrid, mrna11456.1-v1.0-hybrid, mrna11457.1-v1.0-hybrid, mrna13115.1-v1.0-hybrid, mrna13116.1-v1.0-hybrid, mrna21380.1-v1.0-hybrid

These steps make up the pathway: Response to phosphate deficiency
Plant Reactome R-FVE-9031225; GO: phosphate ion homeostasis (GO:0055062)

Part of: Responses to stimuli: abiotic stimuli and stresses